Path2Models BMID000000142685: Zeatin biosynthesis
Organism: Exiguobacterium antarcticum (strain B7)
1 reaction and 1 gene.
The model assigns no subsystems; reactions are grouped by the KEGG pathway of their KEGG reaction, so a group may be only a fragment of its pathway. Arrows are two-way because the pipeline did not curate directions.

1. delta2-isopentenyl-diphosphate:tRNA isopentenyltransferase (MNXR59223_i), EC 2.5.1.75, 2.5.1.8
   Dimethylallyl diphosphate + polynucleotide <-> diphosphate(3-) + tRNA containing 6-isopentenyladenosine  (intracellular)
   Genes: Eab7_1050